Glutathione biosynthesis in Dolosigranulum pigrum ATCC 51524

Class: Sulfur metabolism. Proteins placed by automatic annotation (unreviewed entries).

Sub-pathway: glutathione from L-cysteine and L-glutamate
Step 1 of 2: glutamate--cysteine ligase (EC 6.3.2.2); glutathione synthase (EC 6.3.2.3). Genes: gshAB (HMPREF9703_00808, H3NE27)
  L-cysteine + L-glutamate + ATP = gamma-L-glutamyl-L-cysteine + ADP + phosphate + H(+) [RHEA:13285]
  gamma-L-glutamyl-L-cysteine + glycine + ATP = glutathione + ADP + phosphate + H(+) [RHEA:13557]
